MapMan bin: Cell cycle > interphase > G1 phase > DEL transcription factor
Species: Arabidopsis thaliana
Database: MapMan bin assignment (Mercator4 X4, Ensembl Plants 39)
Identifier: 13.2.1.4
Parent bin: Cell cycle > interphase > G1 phase

Genes assigned to this bin (3):
- DEL3 (DP-E2F-like protein 3)
- DEL1 (DP-E2F-like 1)
- DEL2 (DP-E2F-like 2)
